A KEGG organism pathway
Organism: Halioxenophilus aromaticivorans (Prokaryotes > Bacteria > other Gammaproteobacteria > Halioxenophilus)
Projected from a reference pathway through KEGG orthologs, so not all of it need apply to this organism.
Only part of this genome's gene assignments is listed here.

[Reaction sequence 1]
1. Oxaloacetate + Acetyl-CoA <=> Citrate. Citrate + CoA <=> Acetyl-CoA + H2O + Oxaloacetate (R00351, EC 2.3.3.1, 2.3.3.5). Catalysed by citrate synthase: gltA (R50071_32500); 2-methylcitrate synthase: prpC (R50071_31630).
2. Citrate <=> Isocitrate. Citrate <=> cis-Aconitate + H2O (R01325, EC 4.2.1.3). Catalysed by aconitate hydratase 2 / 2-methylisocitrate dehydratase: acnB (R50071_28970); aconitate hydratase A / 2-methylisocitrate dehydratase: acnA (R50071_22240). Then: Isocitrate <=> cis-Aconitate + H2O (R01900, EC 4.2.1.3). Catalysed by aconitate hydratase 2 / 2-methylisocitrate dehydratase: acnB; aconitate hydratase A / 2-methylisocitrate dehydratase: acnA. Alternatively: Citrate <=> Isocitrate (R01324, EC 4.2.1.3). Catalysed by aconitate hydratase 2 / 2-methylisocitrate dehydratase: acnB; aconitate hydratase A / 2-methylisocitrate dehydratase: acnA.
3. Isocitrate => 2-Oxoglutarate. Isocitrate + NADP+ <=> Oxalosuccinate + NADPH + H+ (R01899, EC 1.1.1.42). Catalysed by isocitrate dehydrogenase: R50071_07160. Then: Oxalosuccinate <=> 2-Oxoglutarate + CO2 (R00268, EC 1.1.1.42). Catalysed by isocitrate dehydrogenase: R50071_07160. Alternatively: Isocitrate + NADP+ <=> 2-Oxoglutarate + CO2 + NADPH + H+ (R00267, EC 1.1.1.42). Catalysed by isocitrate dehydrogenase: R50071_07160.

[Reaction sequence 2 (genes listed for only part of it)]
1. 2-Oxoglutarate + Enzyme N6-(lipoyl)lysine => [Dihydrolipoyllysine-residue succinyltransferase] S-succinyldihydrolipoyllysine. Reaction R00621 then R03316 or R01700.
2. [Dihydrolipoyllysine-residue succinyltransferase] S-succinyldihydrolipoyllysine <=> Succinyl-CoA + Enzyme N6-(dihydrolipoyl)lysine. Succinyl-CoA + Enzyme N6-(dihydrolipoyl)lysine <=> CoA + [Dihydrolipoyllysine-residue succinyltransferase] S-succinyldihydrolipoyllysine (R02570, EC 2.3.1.61). Catalysed by 2-oxoglutarate dehydrogenase E2 component (dihydrolipoamide succinyltransferase): odhB (R50071_32460).
3. Enzyme N6-(dihydrolipoyl)lysine <=> Enzyme N6-(lipoyl)lysine. Enzyme N6-(dihydrolipoyl)lysine + NAD+ <=> Enzyme N6-(lipoyl)lysine + NADH + H+ (R07618, EC 1.8.1.4). Catalysed by dihydrolipoyl dehydrogenase: lpdA_1 (R50071_32450), lpdA_2 (R50071_35420).
4. Succinyl-CoA <=> Succinate. ATP + Succinate + CoA <=> ADP + Orthophosphate + Succinyl-CoA (R00405, EC 6.2.1.5). Catalysed by succinyl-CoA synthetase alpha subunit: sucD (R50071_32430); succinyl-CoA synthetase beta subunit: sucC (R50071_32440).
5. Succinate <=> Fumarate. Quinone + Succinate <=> Hydroquinone + Fumarate (R02164, EC 1.3.5.1). Catalysed by succinate dehydrogenase flavoprotein subunit: sdhA (R50071_32490); succinate dehydrogenase iron-sulfur subunit: R50071_32480; succinate dehydrogenase cytochrome b subunit: sdhC (R50071_29540).
6. Fumarate <=> (S)-Malate. (S)-Malate <=> Fumarate + H2O (R01082, EC 4.2.1.2). Catalysed by fumarate hydratase, class II: fumC (R50071_49540).
7. (S)-Malate => Oxaloacetate. Reaction R00342 or R00361.

[Further reactions]
* Pyruvate + Thiamin diphosphate => 2-(alpha-Hydroxyethyl)thiamine diphosphate. Pyruvate + Thiamin diphosphate <=> 2-(alpha-Hydroxyethyl)thiamine diphosphate + CO2 (R00014, EC 1.2.4.1). Catalysed by pyruvate dehydrogenase E1 component: aceE (R50071_18750).
* 2-(alpha-Hydroxyethyl)thiamine diphosphate + Enzyme N6-(lipoyl)lysine <=> [Dihydrolipoyllysine-residue acetyltransferase] S-acetyldihydrolipoyllysine + Thiamin diphosphate (R03270, EC 1.2.4.1). Catalysed by pyruvate dehydrogenase E1 component: aceE.
* Oxaloacetate => Phosphoenolpyruvate. ATP + Oxaloacetate <=> ADP + Phosphoenolpyruvate + CO2 (R00341, EC 4.1.1.49). Catalysed by phosphoenolpyruvate carboxykinase (ATP): R50071_11150.

This pathway is Citrate cycle (TCA cycle) - Halioxenophilus aromaticivorans.
KEGG pathway haro00020
Class: Metabolism > Carbohydrate metabolism

[Modules complete in this genome]
* Citrate cycle, first carbon oxidation, oxaloacetate => 2-oxoglutarate (M00010)
* Citrate cycle, second carbon oxidation, 2-oxoglutarate => oxaloacetate (M00011)
* Gluconeogenesis, oxaloacetate => fructose-6P (M00003)
* Methylcitrate cycle (M00982)
